A KEGG organism pathway
Organism: Urechidicola croceus (Prokaryotes > Bacteria > Bacteroidota > Urechidicola)
Derived from the reference map by orthology, which does not show that the pathway is active here.
Only part of this genome's gene assignments is listed here.

Reactions:
- Selenohomocysteine => L-Selenomethionine. Selenohomocysteine + 5-Methyltetrahydropteroyltri-L-glutamate <=> L-Selenomethionine + Tetrahydropteroyltri-L-glutamate (R09365, EC 2.1.1.13). Catalysed by 5-methyltetrahydrofolate--homocysteine methyltransferase: LPB138_07900.
- L-Selenomethionine => Selenomethionyl-tRNA(Met). ATP + L-Selenomethionine + tRNA(Met) <=> AMP + Diphosphate + Selenomethionyl-tRNA(Met) (R04773, EC 6.1.1.10). Catalysed by methionyl-tRNA synthetase: LPB138_11780.

The pathway described above: Selenocompound metabolism - Urechidicola croceus
KEGG pathway lul00450
Class: Metabolism > Metabolism of other amino acids
